# Zpz_sc01162.1.g00080.1.sm.mkhc targets (part 2 of 2)

Organism: Zoysia pacifica
Source: PlantRegMap

Genes with the motif in their promoter, continued:
Zpz_sc01096.1.g00180.1.sm.mkhc Zpz_sc01098.1.g00160.1.sm.mk Zpz_sc01103.1.g00160.1.am.mk Zpz_sc01103.1.g00170.1.am.mk Zpz_sc01109.1.g00140.1.am.mkhc Zpz_sc01113.1.g00010.1.am.mk Zpz_sc01117.1.g00040.1.sm.mk Zpz_sc01117.1.g00050.1.sm.mk Zpz_sc01118.1.g00190.1.am.mk Zpz_sc01121.1.g00170.1.am.mk Zpz_sc01126.1.g00110.1.sm.mk Zpz_sc01127.1.g00130.1.am.mk Zpz_sc01128.1.g00040.1.am.mk Zpz_sc01132.1.g00060.1.sm.mkhc Zpz_sc01135.1.g00050.1.am.mk Zpz_sc01141.1.g00150.1.am.mk Zpz_sc01146.1.g00080.1.am.mk Zpz_sc01147.1.g00230.1.am.mk Zpz_sc01160.1.g00040.1.sm.mk Zpz_sc01160.1.g00050.1.am.mkhc Zpz_sc01160.1.g00170.1.am.mk Zpz_sc01163.1.g00240.1.am.mk Zpz_sc01164.1.g00140.1.am.mk Zpz_sc01164.1.g00150.1.sm.mkhc Zpz_sc01165.1.g00080.1.am.mk
Zpz_sc01168.1.g00030.1.am.mk Zpz_sc01168.1.g00040.1.am.mk Zpz_sc01172.1.g00160.1.sm.mk Zpz_sc01172.1.g00180.1.am.mk Zpz_sc01174.1.g00170.1.es.mkhc Zpz_sc01179.1.g00150.1.am.mkhc Zpz_sc01182.1.g00010.1.am.mk Zpz_sc01186.1.g00010.1.am.mk Zpz_sc01187.1.g00060.1.am.mk Zpz_sc01189.1.g00100.1.sm.mkhc Zpz_sc01190.1.g00060.1.am.mk Zpz_sc01193.1.g00030.1.am.mk Zpz_sc01194.1.g00130.1.am.mk Zpz_sc01198.1.g00140.1.am.mk Zpz_sc01198.1.g00150.1.am.mk Zpz_sc01198.1.g00200.1.am.mk Zpz_sc01203.1.g00070.1.am.mk Zpz_sc01203.1.g00080.1.am.mk Zpz_sc01207.1.g00080.1.sm.mkhc Zpz_sc01212.1.g00180.1.am.mk Zpz_sc01224.1.g00180.1.am.mk Zpz_sc01225.1.g00110.1.am.mk Zpz_sc01228.1.g00060.1.sm.mk Zpz_sc01232.1.g00020.1.am.mk Zpz_sc01235.1.g00200.1.sm.mkhc
Zpz_sc01238.1.g00060.1.sm.mkhc Zpz_sc01241.1.g00140.1.am.mk Zpz_sc01247.1.g00080.1.sm.mkhc Zpz_sc01247.1.g00100.1.am.mkhc Zpz_sc01248.1.g00100.1.sm.mk Zpz_sc01248.1.g00140.1.sm.mk Zpz_sc01248.1.g00210.1.am.mk Zpz_sc01250.1.g00220.1.sm.mkhc Zpz_sc01251.1.g00110.1.sm.mkhc Zpz_sc01253.1.g00160.1.sm.mkhc Zpz_sc01253.1.g00190.1.sm.mkhc Zpz_sc01257.1.g00170.1.sm.mkhc Zpz_sc01259.1.g00050.1.sm.mk Zpz_sc01260.1.g00080.1.sm.mk Zpz_sc01263.1.g00040.1.sm.mkhc Zpz_sc01265.1.g00080.1.sm.mkhc Zpz_sc01266.1.g00080.1.sm.mk Zpz_sc01266.1.g00240.1.sm.mkhc Zpz_sc01267.1.g00060.1.sm.mkhc Zpz_sc01271.1.g00020.1.sm.mk Zpz_sc01271.1.g00260.1.sm.mkhc Zpz_sc01276.1.g00070.1.am.mk Zpz_sc01278.1.g00100.1.am.mkhc Zpz_sc01279.1.g00010.1.am.mk Zpz_sc01279.1.g00070.1.am.mk
Zpz_sc01280.1.g00090.1.sm.mkhc Zpz_sc01281.1.g00050.1.sm.mkhc Zpz_sc01284.1.g00020.1.am.mk Zpz_sc01294.1.g00040.1.sm.mkhc Zpz_sc01294.1.g00050.1.sm.mk Zpz_sc01295.1.g00040.1.am.mk Zpz_sc01296.1.g00150.1.sm.mk Zpz_sc01297.1.g00030.1.am.mkhc Zpz_sc01301.1.g00030.1.am.mkhc Zpz_sc01313.1.g00040.1.sm.mk Zpz_sc01314.1.g00150.1.am.mkhc Zpz_sc01319.1.g00030.1.am.mk Zpz_sc01323.1.g00050.1.am.mkhc Zpz_sc01329.1.g00030.1.sm.mk Zpz_sc01329.1.g00040.1.am.mk Zpz_sc01333.1.g00090.1.am.mk Zpz_sc01333.1.g00140.1.am.mk Zpz_sc01334.1.g00180.1.sm.mk Zpz_sc01335.1.g00070.1.am.mk Zpz_sc01340.1.g00080.1.am.mk Zpz_sc01341.1.g00130.1.am.mk Zpz_sc01343.1.g00060.1.sm.mkhc Zpz_sc01343.1.g00100.1.am.mk Zpz_sc01344.1.g00080.1.am.mk Zpz_sc01347.1.g00030.1.am.mk
Zpz_sc01350.1.g00160.1.sm.mkhc Zpz_sc01351.1.g00020.1.am.mk Zpz_sc01352.1.g00160.1.am.mk Zpz_sc01354.1.g00180.1.am.mk Zpz_sc01357.1.g00210.1.am.mk Zpz_sc01360.1.g00200.1.am.mk Zpz_sc01364.1.g00140.1.sm.mkhc Zpz_sc01365.1.g00170.1.sm.mk Zpz_sc01368.1.g00210.1.sm.mkhc Zpz_sc01370.1.g00150.1.am.mk Zpz_sc01372.1.g00110.1.am.mk Zpz_sc01373.1.g00110.1.am.mk Zpz_sc01373.1.g00120.1.am.mkhc Zpz_sc01375.1.g00030.1.sm.mkhc Zpz_sc01377.1.g00100.1.sm.mk Zpz_sc01385.1.g00110.1.am.mk Zpz_sc01394.1.g00170.1.sm.mkhc Zpz_sc01396.1.g00050.1.am.mk Zpz_sc01396.1.g00140.1.am.mkhc Zpz_sc01402.1.g00090.1.sm.mk Zpz_sc01402.1.g00210.1.sm.mkhc Zpz_sc01409.1.g00030.1.sm.mkhc Zpz_sc01419.1.g00060.1.sm.mk Zpz_sc01419.1.g00070.1.am.mk Zpz_sc01422.1.g00140.1.sm.mkhc
Zpz_sc01422.1.g00150.1.am.mk Zpz_sc01429.1.g00010.1.am.mk Zpz_sc01433.1.g00110.1.sm.mk Zpz_sc01437.1.g00110.1.sm.mk Zpz_sc01437.1.g00190.1.am.mk Zpz_sc01439.1.g00090.1.sm.mkhc Zpz_sc01441.1.g00080.1.sm.mkhc Zpz_sc01443.1.g00060.1.sm.mk Zpz_sc01446.1.g00020.1.am.mk Zpz_sc01447.1.g00010.1.am.mk Zpz_sc01449.1.g00050.1.sm.mk Zpz_sc01451.1.g00060.1.am.mkhc Zpz_sc01453.1.g00090.1.sm.mkhc Zpz_sc01453.1.g00110.1.am.mk Zpz_sc01457.1.g00030.1.sm.mkhc Zpz_sc01463.1.g00080.1.am.mk Zpz_sc01467.1.g00030.1.sm.mkhc Zpz_sc01471.1.g00050.1.sm.mk Zpz_sc01480.1.g00030.1.am.mkhc Zpz_sc01480.1.g00040.1.am.mk Zpz_sc01488.1.g00050.1.sm.mk Zpz_sc01488.1.g00060.1.sm.mk Zpz_sc01496.1.g00130.1.am.mk Zpz_sc01506.1.g00010.1.am.mk Zpz_sc01509.1.g00170.1.am.mk
Zpz_sc01515.1.g00020.1.am.mk Zpz_sc01522.1.g00120.1.sm.mk Zpz_sc01523.1.g00070.1.sm.mk Zpz_sc01532.1.g00010.1.am.mk Zpz_sc01535.1.g00050.1.am.mk Zpz_sc01537.1.g00010.1.sm.mkhc Zpz_sc01539.1.g00200.1.am.mk Zpz_sc01540.1.g00090.1.sm.mkhc Zpz_sc01545.1.g00020.1.sm.mk Zpz_sc01548.1.g00100.1.sm.mk Zpz_sc01550.1.g00140.1.am.mk Zpz_sc01553.1.g00100.1.am.mk Zpz_sc01554.1.g00080.1.sm.mk Zpz_sc01555.1.g00110.1.am.mkhc Zpz_sc01556.1.g00060.1.sm.mkhc Zpz_sc01557.1.g00070.1.am.mk Zpz_sc01568.1.g00070.1.sm.mkhc Zpz_sc01568.1.g00090.1.sm.mk Zpz_sc01568.1.g00120.1.sm.mkhc Zpz_sc01575.1.g00030.1.sm.mk Zpz_sc01578.1.g00180.1.sm.mk Zpz_sc01582.1.g00020.1.am.mk Zpz_sc01592.1.g00020.1.sm.mk Zpz_sc01601.1.g00040.1.am.mk Zpz_sc01602.1.g00140.1.am.mkhc
Zpz_sc01604.1.g00060.1.am.mk Zpz_sc01605.1.g00100.1.am.mk Zpz_sc01611.1.g00030.1.am.mk Zpz_sc01612.1.g00050.1.am.mk Zpz_sc01619.1.g00110.1.sm.mkhc Zpz_sc01620.1.g00050.1.sm.mkhc Zpz_sc01621.1.g00040.1.am.mk Zpz_sc01625.1.g00010.1.am.mk Zpz_sc01629.1.g00090.1.am.mk Zpz_sc01635.1.g00040.1.am.mk Zpz_sc01635.1.g00090.1.am.mkhc Zpz_sc01637.1.g00110.1.sm.mkhc Zpz_sc01637.1.g00170.1.sm.mkhc Zpz_sc01638.1.g00060.1.sm.mkhc Zpz_sc01642.1.g00020.1.am.mk Zpz_sc01647.1.g00130.1.sm.mkhc Zpz_sc01648.1.g00030.1.am.mk Zpz_sc01652.1.g00010.1.sm.mk Zpz_sc01652.1.g00080.1.sm.mk Zpz_sc01654.1.g00020.1.sm.mk Zpz_sc01659.1.g00040.1.am.mk Zpz_sc01662.1.g00230.1.am.mk Zpz_sc01683.1.g00060.1.am.mk Zpz_sc01685.1.g00090.1.sm.mk Zpz_sc01690.1.g00080.1.am.mk
Zpz_sc01693.1.g00060.1.am.mk Zpz_sc01694.1.g00020.1.sm.mkhc Zpz_sc01696.1.g00200.1.sm.mkhc Zpz_sc01696.1.g00210.1.sm.mkhc Zpz_sc01702.1.g00090.1.sm.mk Zpz_sc01705.1.g00090.1.sm.mk Zpz_sc01706.1.g00070.1.sm.mk Zpz_sc01710.1.g00010.1.sm.mk Zpz_sc01710.1.g00040.1.sm.mk Zpz_sc01714.1.g00020.1.sm.mkhc Zpz_sc01715.1.g00060.1.sm.mkhc Zpz_sc01720.1.g00060.1.sm.mkhc Zpz_sc01720.1.g00140.1.sm.mkhc Zpz_sc01722.1.g00110.1.am.mk Zpz_sc01726.1.g00020.1.am.mk Zpz_sc01732.1.g00050.1.am.mk Zpz_sc01739.1.g00030.1.am.mk Zpz_sc01739.1.g00040.1.sm.mkhc Zpz_sc01741.1.g00060.1.am.mk Zpz_sc01742.1.g00180.1.am.mk Zpz_sc01745.1.g00020.1.am.mkhc Zpz_sc01746.1.g00140.1.sm.mkhc Zpz_sc01757.1.g00010.1.am.mk Zpz_sc01757.1.g00020.1.am.mk Zpz_sc01757.1.g00090.1.sm.mkhc
Zpz_sc01759.1.g00070.1.sm.mk Zpz_sc01764.1.g00050.1.sm.mkhc Zpz_sc01772.1.g00080.1.sm.mk Zpz_sc01781.1.g00020.1.am.mk Zpz_sc01782.1.g00150.1.am.mkhc Zpz_sc01784.1.g00160.1.sm.mkhc Zpz_sc01789.1.g00070.1.sm.mkhc Zpz_sc01791.1.g00030.1.sm.mkhc Zpz_sc01802.1.g00100.1.am.mkhc Zpz_sc01803.1.g00170.1.am.mk Zpz_sc01804.1.g00010.1.am.mk Zpz_sc01809.1.g00130.1.sm.mkhc Zpz_sc01815.1.g00180.1.am.mk Zpz_sc01818.1.g00090.1.am.mk Zpz_sc01818.1.g00100.1.sm.mkhc Zpz_sc01818.1.g00110.1.am.mk Zpz_sc01822.1.g00080.1.sm.mkhc Zpz_sc01826.1.g00070.1.am.mk Zpz_sc01834.1.g00070.1.sm.mkhc Zpz_sc01835.1.g00040.1.sm.mk Zpz_sc01838.1.g00080.1.am.mk Zpz_sc01850.1.g00030.1.sm.mk Zpz_sc01859.1.g00020.1.am.mk Zpz_sc01864.1.g00080.1.am.mk Zpz_sc01865.1.g00050.1.am.mk
Zpz_sc01877.1.g00070.1.am.mk Zpz_sc01879.1.g00160.1.sm.mkhc Zpz_sc01894.1.g00170.1.sm.mkhc Zpz_sc01896.1.g00040.1.am.mk Zpz_sc01900.1.g00120.1.sm.mk Zpz_sc01925.1.g00120.1.am.mkhc Zpz_sc01928.1.g00030.1.sm.mkhc Zpz_sc01932.1.g00010.1.sm.mk Zpz_sc01933.1.g00030.1.sm.mk Zpz_sc01935.1.g00080.1.am.mk Zpz_sc01937.1.g00020.1.sm.mk Zpz_sc01941.1.g00120.1.am.mk Zpz_sc01942.1.g00030.1.am.mk Zpz_sc01942.1.g00090.1.am.mk Zpz_sc01947.1.g00030.1.am.mkhc Zpz_sc01957.1.g00030.1.sm.mkhc Zpz_sc01966.1.g00140.1.sm.mkhc Zpz_sc01971.1.g00140.1.am.mk Zpz_sc01972.1.g00030.1.sm.mk Zpz_sc01973.1.g00060.1.am.mk Zpz_sc01977.1.g00120.1.sm.mk Zpz_sc01980.1.g00020.1.am.mk Zpz_sc01985.1.g00060.1.sm.mk Zpz_sc01987.1.g00110.1.sm.mk Zpz_sc01996.1.g00020.1.am.mk
Zpz_sc02003.1.g00050.1.am.mk Zpz_sc02003.1.g00070.1.am.mkhc Zpz_sc02010.1.g00060.1.am.mk Zpz_sc02014.1.g00050.1.sm.mk Zpz_sc02014.1.g00060.1.am.mk Zpz_sc02017.1.g00070.1.am.mk Zpz_sc02018.1.g00050.1.am.mk Zpz_sc02020.1.g00120.1.am.mkhc Zpz_sc02020.1.g00130.1.am.mk Zpz_sc02033.1.g00010.1.am.mk Zpz_sc02039.1.g00030.1.am.mk Zpz_sc02041.1.g00030.1.am.mk Zpz_sc02042.1.g00050.1.am.mk Zpz_sc02049.1.g00050.1.am.mk Zpz_sc02052.1.g00020.1.sm.mkhc Zpz_sc02060.1.g00120.1.am.mk Zpz_sc02062.1.g00060.1.am.mk Zpz_sc02067.1.g00070.1.am.mk Zpz_sc02069.1.g00120.1.am.mk Zpz_sc02071.1.g00010.1.sm.mkhc Zpz_sc02084.1.g00030.1.sm.mkhc Zpz_sc02086.1.g00040.1.am.mk Zpz_sc02087.1.g00020.1.am.mk Zpz_sc02088.1.g00090.1.es.mkhc Zpz_sc02090.1.g00010.1.sm.mk
Zpz_sc02091.1.g00050.1.am.mkhc Zpz_sc02093.1.g00100.1.am.mk Zpz_sc02110.1.g00140.1.am.mk Zpz_sc02112.1.g00070.1.am.mk Zpz_sc02112.1.g00080.1.am.mkhc Zpz_sc02127.1.g00050.1.am.mk Zpz_sc02130.1.g00130.1.am.mkhc Zpz_sc02134.1.g00020.1.sm.mk Zpz_sc02149.1.g00040.1.am.mk Zpz_sc02157.1.g00030.1.sm.mk Zpz_sc02164.1.g00050.1.sm.mkhc Zpz_sc02166.1.g00080.1.sm.mkhc Zpz_sc02169.1.g00060.1.am.mk Zpz_sc02173.1.g00010.1.am.mk Zpz_sc02184.1.g00030.1.am.mk Zpz_sc02185.1.g00010.1.sm.mkhc Zpz_sc02190.1.g00050.1.sm.mkhc Zpz_sc02191.1.g00110.1.sm.mk Zpz_sc02191.1.g00130.1.am.mk Zpz_sc02208.1.g00040.1.sm.mkhc Zpz_sc02211.1.g00030.1.am.mk Zpz_sc02211.1.g00040.1.am.mk Zpz_sc02222.1.g00100.1.am.mkhc Zpz_sc02225.1.g00010.1.am.mk Zpz_sc02233.1.g00030.1.am.mkhc
Zpz_sc02235.1.g00020.1.am.mk Zpz_sc02241.1.g00070.1.sm.mk Zpz_sc02256.1.g00030.1.sm.mkhc Zpz_sc02259.1.g00080.1.sm.mkhc Zpz_sc02260.1.g00020.1.am.mk Zpz_sc02279.1.g00080.1.am.mk Zpz_sc02285.1.g00080.1.sm.mk Zpz_sc02287.1.g00030.1.am.mk Zpz_sc02287.1.g00040.1.am.mk Zpz_sc02298.1.g00100.1.sm.mk Zpz_sc02302.1.g00150.1.sm.mkhc Zpz_sc02306.1.g00060.1.am.mk Zpz_sc02312.1.g00100.1.am.mk Zpz_sc02321.1.g00010.1.am.mkhc Zpz_sc02334.1.g00010.1.am.mk Zpz_sc02336.1.g00130.1.am.mk Zpz_sc02338.1.g00010.1.sm.mk Zpz_sc02347.1.g00030.1.sm.mkhc Zpz_sc02349.1.g00050.1.am.mk Zpz_sc02349.1.g00060.1.am.mk Zpz_sc02361.1.g00130.1.sm.mkhc Zpz_sc02362.1.g00180.1.sm.mk Zpz_sc02364.1.g00070.1.sm.mkhc Zpz_sc02365.1.g00010.1.sm.mk Zpz_sc02368.1.g00050.1.am.mk
Zpz_sc02371.1.g00090.1.am.mk Zpz_sc02373.1.g00010.1.am.mk Zpz_sc02378.1.g00010.1.sm.mkhc Zpz_sc02379.1.g00090.1.am.mk Zpz_sc02380.1.g00010.1.am.mkhc Zpz_sc02383.1.g00050.1.sm.mk Zpz_sc02384.1.g00010.1.am.mk Zpz_sc02392.1.g00020.1.sm.mk Zpz_sc02392.1.g00030.1.am.mk Zpz_sc02397.1.g00020.1.sm.mkhc Zpz_sc02397.1.g00030.1.am.mk Zpz_sc02397.1.g00050.1.sm.mkhc Zpz_sc02405.1.g00100.1.am.mk Zpz_sc02409.1.g00020.1.sm.mk Zpz_sc02415.1.g00040.1.sm.mk Zpz_sc02416.1.g00070.1.am.mkhc Zpz_sc02427.1.g00030.1.sm.mkhc Zpz_sc02431.1.g00130.1.am.mk Zpz_sc02455.1.g00020.1.sm.mk Zpz_sc02456.1.g00010.1.am.mk Zpz_sc02456.1.g00020.1.am.mkhc Zpz_sc02456.1.g00090.1.am.mkhc Zpz_sc02463.1.g00130.1.am.mk Zpz_sc02468.1.g00040.1.am.mk Zpz_sc02470.1.g00080.1.am.mk
Zpz_sc02475.1.g00110.1.am.mk Zpz_sc02475.1.g00120.1.am.mk Zpz_sc02484.1.g00010.1.am.mk Zpz_sc02492.1.g00090.1.am.mk Zpz_sc02497.1.g00010.1.am.mk Zpz_sc02497.1.g00020.1.sm.mkhc Zpz_sc02505.1.g00050.1.am.mk Zpz_sc02526.1.g00010.1.am.mkhc Zpz_sc02528.1.g00010.1.am.mk Zpz_sc02544.1.g00010.1.am.mk Zpz_sc02547.1.g00030.1.sm.mkhc Zpz_sc02563.1.g00060.1.sm.mk Zpz_sc02564.1.g00030.1.am.mk Zpz_sc02564.1.g00040.1.am.mk Zpz_sc02570.1.g00030.1.sm.mk Zpz_sc02574.1.g00020.1.am.mk Zpz_sc02581.1.g00070.1.am.mk Zpz_sc02582.1.g00020.1.sm.mkhc Zpz_sc02588.1.g00020.1.sm.mkhc Zpz_sc02592.1.g00010.1.sm.mkhc Zpz_sc02599.1.g00040.1.sm.mkhc Zpz_sc02600.1.g00050.1.am.mk Zpz_sc02600.1.g00120.1.sm.mkhc Zpz_sc02604.1.g00020.1.es.mkhc Zpz_sc02607.1.g00100.1.sm.mkhc
Zpz_sc02609.1.g00060.1.sm.mkhc Zpz_sc02612.1.g00050.1.sm.mkhc Zpz_sc02619.1.g00050.1.am.mk Zpz_sc02627.1.g00020.1.sm.mkhc Zpz_sc02629.1.g00050.1.sm.mk Zpz_sc02631.1.g00020.1.am.mk Zpz_sc02636.1.g00100.1.am.mk Zpz_sc02640.1.g00040.1.am.mk Zpz_sc02641.1.g00040.1.sm.mkhc Zpz_sc02647.1.g00090.1.am.mkhc Zpz_sc02647.1.g00100.1.am.mk Zpz_sc02650.1.g00040.1.sm.mkhc Zpz_sc02653.1.g00060.1.sm.mk Zpz_sc02656.1.g00020.1.am.mk Zpz_sc02657.1.g00010.1.am.mk Zpz_sc02681.1.g00120.1.sm.mk Zpz_sc02694.1.g00010.1.sm.mk Zpz_sc02697.1.g00060.1.am.mk Zpz_sc02706.1.g00070.1.sm.mkhc Zpz_sc02711.1.g00010.1.am.mk Zpz_sc02721.1.g00010.1.am.mk Zpz_sc02767.1.g00030.1.sm.mkhc Zpz_sc02773.1.g00020.1.am.mk Zpz_sc02793.1.g00010.1.am.mk Zpz_sc02794.1.g00070.1.am.mk
Zpz_sc02809.1.g00010.1.am.mk Zpz_sc02816.1.g00010.1.am.mk Zpz_sc02823.1.g00030.1.am.mk Zpz_sc02828.1.g00010.1.sm.mk Zpz_sc02828.1.g00020.1.sm.mk Zpz_sc02837.1.g00060.1.am.mk Zpz_sc02839.1.g00120.1.am.mk Zpz_sc02868.1.g00030.1.sm.mk Zpz_sc02870.1.g00050.1.sm.mk Zpz_sc02889.1.g00020.1.sm.mkhc Zpz_sc02891.1.g00100.1.am.mkhc Zpz_sc02897.1.g00030.1.am.mkhc Zpz_sc02920.1.g00100.1.sm.mk Zpz_sc02924.1.g00020.1.am.mk Zpz_sc02970.1.g00020.1.sm.mkhc Zpz_sc02997.1.g00050.1.sm.mkhc Zpz_sc03006.1.g00050.1.am.mk Zpz_sc03008.1.g00030.1.sm.mk Zpz_sc03021.1.g00050.1.sm.mk Zpz_sc03033.1.g00020.1.sm.mk Zpz_sc03037.1.g00050.1.am.mk Zpz_sc03042.1.g00030.1.am.mk Zpz_sc03056.1.g00110.1.sm.mk Zpz_sc03071.1.g00050.1.am.mk Zpz_sc03072.1.g00030.1.am.mkhc
Zpz_sc03075.1.g00020.1.sm.mkhc Zpz_sc03081.1.g00020.1.am.mk Zpz_sc03083.1.g00090.1.am.mk Zpz_sc03083.1.g00100.1.am.mk Zpz_sc03093.1.g00040.1.am.mkhc Zpz_sc03099.1.g00020.1.sm.mk Zpz_sc03099.1.g00030.1.am.mk Zpz_sc03116.1.g00020.1.sm.mk Zpz_sc03127.1.g00040.1.am.mk Zpz_sc03134.1.g00060.1.sm.mk Zpz_sc03146.1.g00030.1.am.mk Zpz_sc03147.1.g00020.1.am.mk Zpz_sc03155.1.g00010.1.sm.mkhc Zpz_sc03184.1.g00040.1.am.mk Zpz_sc03184.1.g00050.1.am.mk Zpz_sc03192.1.g00020.1.am.mk Zpz_sc03192.1.g00080.1.sm.mk Zpz_sc03194.1.g00010.1.am.mk Zpz_sc03218.1.g00030.1.am.mk Zpz_sc03225.1.g00020.1.am.mk Zpz_sc03229.1.g00010.1.am.mk Zpz_sc03262.1.g00010.1.am.mk Zpz_sc03263.1.g00050.1.am.mk Zpz_sc03264.1.g00010.1.am.mk Zpz_sc03265.1.g00020.1.am.mk
Zpz_sc03272.1.g00050.1.sm.mk Zpz_sc03289.1.g00010.1.am.mk Zpz_sc03327.1.g00040.1.am.mk Zpz_sc03332.1.g00030.1.sm.mkhc Zpz_sc03332.1.g00060.1.sm.mkhc Zpz_sc03346.1.g00040.1.am.mk Zpz_sc03355.1.g00100.1.am.mk Zpz_sc03358.1.g00020.1.am.mk Zpz_sc03360.1.g00010.1.am.mk Zpz_sc03370.1.g00010.1.am.mk Zpz_sc03378.1.g00050.1.am.mk Zpz_sc03385.1.g00010.1.am.mk Zpz_sc03385.1.g00020.1.am.mk Zpz_sc03387.1.g00030.1.am.mk Zpz_sc03395.1.g00020.1.am.mk Zpz_sc03398.1.g00040.1.am.mk Zpz_sc03402.1.g00020.1.am.mkhc Zpz_sc03402.1.g00090.1.sm.mkhc Zpz_sc03432.1.g00050.1.es.mkhc Zpz_sc03451.1.g00050.1.am.mk Zpz_sc03465.1.g00040.1.am.mk Zpz_sc03470.1.g00010.1.am.mk Zpz_sc03475.1.g00050.1.am.mkhc Zpz_sc03500.1.g00010.1.sm.mk Zpz_sc03503.1.g00030.1.am.mk
Zpz_sc03506.1.g00030.1.sm.mk Zpz_sc03515.1.g00010.1.am.mk Zpz_sc03515.1.g00020.1.am.mkhc Zpz_sc03529.1.g00020.1.am.mk Zpz_sc03533.1.g00010.1.sm.mk Zpz_sc03543.1.g00030.1.am.mk Zpz_sc03554.1.g00020.1.am.mk Zpz_sc03561.1.g00050.1.sm.mk Zpz_sc03561.1.g00060.1.sm.mk Zpz_sc03565.1.g00050.1.am.mk Zpz_sc03568.1.g00010.1.am.mk Zpz_sc03581.1.g00040.1.am.mk Zpz_sc03610.1.g00100.1.am.mk Zpz_sc03625.1.g00050.1.am.mk Zpz_sc03628.1.g00040.1.am.mk Zpz_sc03630.1.g00010.1.sm.mk Zpz_sc03630.1.g00020.1.sm.mk Zpz_sc03640.1.g00050.1.am.mkhc Zpz_sc03644.1.g00040.1.am.mkhc Zpz_sc03661.1.g00030.1.am.mk Zpz_sc03674.1.g00040.1.am.mk Zpz_sc03678.1.g00060.1.am.mk Zpz_sc03688.1.g00020.1.am.mk Zpz_sc03693.1.g00030.1.am.mk Zpz_sc03694.1.g00060.1.es.mkhc
Zpz_sc03710.1.g00010.1.am.mk Zpz_sc03721.1.g00030.1.am.mk Zpz_sc03736.1.g00020.1.am.mk Zpz_sc03742.1.g00010.1.am.mk Zpz_sc03742.1.g00030.1.am.mkhc Zpz_sc03747.1.g00030.1.es.mkhc Zpz_sc03747.1.g00040.1.am.mk Zpz_sc03755.1.g00030.1.sm.mkhc Zpz_sc03775.1.g00010.1.am.mk Zpz_sc03783.1.g00050.1.sm.mkhc Zpz_sc03788.1.g00010.1.am.mk Zpz_sc03816.1.g00030.1.am.mk Zpz_sc03816.1.g00060.1.am.mk Zpz_sc03817.1.g00030.1.am.mk Zpz_sc03820.1.g00010.1.am.mk Zpz_sc03822.1.g00010.1.sm.mkhc Zpz_sc03828.1.g00030.1.sm.mk Zpz_sc03848.1.g00010.1.sm.mkhc Zpz_sc03882.1.g00010.1.sm.mk Zpz_sc03884.1.g00050.1.sm.mkhc Zpz_sc03921.1.g00010.1.sm.mk Zpz_sc03932.1.g00010.1.am.mk Zpz_sc03934.1.g00030.1.am.mk Zpz_sc03949.1.g00030.1.sm.mkhc Zpz_sc03949.1.g00050.1.am.mk
Zpz_sc03968.1.g00030.1.am.mk Zpz_sc03970.1.g00050.1.sm.mkhc Zpz_sc04004.1.g00030.1.sm.mkhc Zpz_sc04008.1.g00010.1.sm.mk Zpz_sc04010.1.g00020.1.sm.mkhc Zpz_sc04020.1.g00020.1.sm.mk Zpz_sc04027.1.g00050.1.sm.mkhc Zpz_sc04033.1.g00040.1.am.mk Zpz_sc04047.1.g00030.1.am.mk Zpz_sc04052.1.g00050.1.am.mk Zpz_sc04075.1.g00020.1.am.mk Zpz_sc04112.1.g00010.1.am.mk Zpz_sc04127.1.g00040.1.am.mk Zpz_sc04127.1.g00070.1.am.mk Zpz_sc04129.1.g00030.1.sm.mk Zpz_sc04143.1.g00020.1.am.mk Zpz_sc04145.1.g00010.1.sm.mk Zpz_sc04145.1.g00020.1.am.mk Zpz_sc04146.1.g00030.1.am.mk Zpz_sc04147.1.g00050.1.es.mkhc Zpz_sc04208.1.g00010.1.am.mk Zpz_sc04277.1.g00010.1.am.mkhc Zpz_sc04284.1.g00020.1.sm.mk Zpz_sc04285.1.g00020.1.am.mkhc Zpz_sc04298.1.g00010.1.sm.mkhc
Zpz_sc04360.1.g00050.1.am.mk Zpz_sc04383.1.g00010.1.sm.mk Zpz_sc04391.1.g00030.1.am.mk Zpz_sc04403.1.g00040.1.am.mk Zpz_sc04427.1.g00020.1.am.mk Zpz_sc04511.1.g00010.1.am.mk Zpz_sc04523.1.g00020.1.am.mk Zpz_sc04532.1.g00030.1.am.mk Zpz_sc04539.1.g00020.1.am.mk Zpz_sc04548.1.g00010.1.am.mk Zpz_sc04567.1.g00070.1.am.mk Zpz_sc04575.1.g00030.1.am.mk Zpz_sc04588.1.g00030.1.am.mk Zpz_sc04598.1.g00020.1.sm.mk Zpz_sc04603.1.g00040.1.am.mkhc Zpz_sc04604.1.g00040.1.am.mk Zpz_sc04612.1.g00010.1.am.mk Zpz_sc04620.1.g00010.1.am.mk Zpz_sc04621.1.g00010.1.sm.mk Zpz_sc04632.1.g00010.1.sm.mk Zpz_sc04636.1.g00020.1.am.mk Zpz_sc04643.1.g00020.1.sm.mkhc Zpz_sc04667.1.g00030.1.am.mk Zpz_sc04667.1.g00050.1.am.mkhc Zpz_sc04672.1.g00010.1.am.mk
Zpz_sc04717.1.g00020.1.am.mk Zpz_sc04740.1.g00020.1.am.mk Zpz_sc04741.1.g00010.1.sm.mkhc Zpz_sc04744.1.g00010.1.am.mk Zpz_sc04750.1.g00010.1.am.mk Zpz_sc04777.1.g00020.1.am.mk Zpz_sc04804.1.g00020.1.am.mk Zpz_sc04872.1.g00010.1.sm.mk Zpz_sc04905.1.g00040.1.sm.mkhc Zpz_sc04906.1.g00030.1.am.mk Zpz_sc04945.1.g00020.1.am.mk Zpz_sc04954.1.g00010.1.sm.mk Zpz_sc04959.1.g00010.1.am.mk Zpz_sc04965.1.g00010.1.am.mk Zpz_sc04994.1.g00030.1.sm.mkhc Zpz_sc05019.1.g00010.1.am.mk Zpz_sc05048.1.g00010.1.am.mk Zpz_sc05099.1.g00020.1.am.mk Zpz_sc05124.1.g00010.1.sm.mk Zpz_sc05128.1.g00030.1.sm.mkhc Zpz_sc05163.1.g00020.1.am.mkhc Zpz_sc05198.1.g00020.1.am.mk Zpz_sc05215.1.g00010.1.am.mk Zpz_sc05227.1.g00030.1.sm.mkhc Zpz_sc05245.1.g00010.1.am.mk
Zpz_sc05302.1.g00030.1.am.mk Zpz_sc05326.1.g00020.1.am.mk Zpz_sc05332.1.g00010.1.am.mkhc Zpz_sc05334.1.g00010.1.sm.mk Zpz_sc05386.1.g00010.1.sm.mk Zpz_sc05429.1.g00010.1.am.mk Zpz_sc05528.1.g00030.1.sm.mkhc Zpz_sc05539.1.g00010.1.sm.mkhc Zpz_sc05553.1.g00010.1.am.mk Zpz_sc05603.1.g00010.1.am.mk Zpz_sc05608.1.g00010.1.sm.mkhc Zpz_sc05639.1.g00020.1.am.mk Zpz_sc05649.1.g00010.1.am.mk Zpz_sc05712.1.g00010.1.am.mk Zpz_sc05771.1.g00010.1.am.mk Zpz_sc05872.1.g00030.1.am.mk Zpz_sc05931.1.g00020.1.am.mk Zpz_sc06145.1.g00010.1.es.mkhc Zpz_sc06159.1.g00010.1.sm.mkhc Zpz_sc06234.1.g00020.1.am.mk Zpz_sc06235.1.g00010.1.am.mk Zpz_sc06339.1.g00010.1.am.mk Zpz_sc06508.1.g00010.1.am.mk Zpz_sc06561.1.g00020.1.am.mk Zpz_sc06580.1.g00010.1.am.mk
Zpz_sc06641.1.g00010.1.am.mk Zpz_sc06683.1.g00020.1.sm.mk Zpz_sc07100.1.g00010.1.am.mk Zpz_sc07264.1.g00010.1.am.mk Zpz_sc07611.1.g00010.1.am.mk Zpz_sc07704.1.g00010.1.sm.mk Zpz_sc07814.1.g00010.1.am.mk Zpz_sc08155.1.g00010.1.am.mk Zpz_sc08293.1.g00010.1.am.mk Zpz_sc08523.1.g00010.1.sm.mk Zpz_sc08571.1.g00010.1.am.mk Zpz_sc09127.1.g00010.1.am.mk
